# Cytoskeleton organisation > microtubular network > microtubule Tubulin heterodimer formation > gamma-Tubulin Ring Complex (gamma-TuRC) > component GCP4

Organism: Actinidia chinensis
Source: MapMan bin assignment (PLAZA 5.0)

Genes assigned to this bin (2):
- Actinidia01490
- Actinidia24361

Identifier: 20.1.2.1.4
Parent bin: Cytoskeleton organisation > microtubular network > microtubule Tubulin heterodimer formation > gamma-Tubulin Ring Complex (gamma-TuRC)
